Vitamins and Cofactor Biosynthesis in Tetrasphaera australiensis Ben110
Subsystem of EMBL GEMs Tetrasphaera australiensis Ben110, a genome-scale metabolic model of Tetrasphaera australiensis Ben110. It holds 3 reactions and 3 genes.
The model file names no subsystems; reactions are grouped by the subsystem or pathway that their identifiers have in BiGG, VMH, KEGG or MetaCyc, so a group may be only a fragment of its pathway.

reaction | equation | compartment | EC | gene rule | PMID
Acyl Carrier Protein Synthase | CoA + H2O -> 2 H+ + Pantetheine 4'-phosphate + Adenosine 3',5'-bisphosphate | cytosol | 3.6.1.- | WP_083434003.1 | -
2C-methyl-D-erythritol 2,4 cyclodiphosphate dehydratase | 2-C-methyl-D-erythritol 2,4-cyclodiphosphate + H+ + Ferredoxin (reduced form 4:2) -> 1-hydroxy-2-methyl-2-(E)-butenyl 4-diphosphate + H2O + Ferredoxin (oxidized form 4:2) | cytosol | - | WP_048696668.1 | -
Phosphopantothenate-cysteine ligase | D-4'-Phosphopantothenate + CTP + L-Cysteine -> N-((R)-4-Phosphopantothenoyl)-L-cysteine + CDP + H+ + Phosphate | cytosol | 6.3.2.5 | WP_048693065.1 | -

Genes: WP_083434003.1, WP_048696668.1, WP_048693065.1